MapMan bin: External stimuli response > pathogen > pattern-triggered immunity (PTI) network > bacterial elicitor response > FLS2-BAK1 flagellin receptor complex > co-receptor kinase component (BAK1)
Species: Davidia involucrata
Database: MapMan bin assignment (PLAZA 5.0)
Identifier: 26.9.1.1.1.2
Parent bin: External stimuli response > pathogen > pattern-triggered immunity (PTI) network > bacterial elicitor response > FLS2-BAK1 flagellin receptor complex

Genes assigned to this bin (6):
- Dinv13075
- Dinv19503
- Dinv24215
- Dinv24216
- Dinv42706
- Dinv44714
